One subsystem of EMBL GEMs Streptoalloteichus hindustanus DSM 44523, a genome-scale metabolic model of Streptoalloteichus hindustanus DSM 44523: 86 reactions and 76 genes.
The model file names no subsystems; reactions are grouped by the subsystem or pathway that their identifiers have in BiGG, VMH, KEGG or MetaCyc, so a group may be only a fragment of its pathway.

- Adenosine + H+ + H2O -> Inosine + Ammonium in the cytosol. Adenosine deaminase (EC 3.5.4.4), encoded by WP_073481862.1 or WP_073486173.1 or WP_073487910.1.
- H2O + Inosine -> Hypoxanthine + D-Ribose in the cytosol. Inosine hydrolase (EC 3.2.2.8), encoded by WP_073485313.1.
- H2O + Hypoxanthine + NAD+ -> H+ + NADH + Xanthine in the cytosol. Hypoxanthine dehydrogenase (EC 1.17.1.4), encoded by WP_073490054.1 or WP_083960380.1.
- Phosphate + Xanthosine <-> Alpha-D-Ribose 1-phosphate + Xanthine in the cytosol. Purine-nucleoside phosphorylase (Xanthosine) (EC 2.4.2.1), encoded by WP_073488118.1.
- Adenosine + Phosphate <-> Adenine + Alpha-D-Ribose 1-phosphate in the cytosol. Purine-nucleoside phosphorylase (Adenosine) (EC 2.4.2.1), encoded by WP_073488118.1.
- Adenine + 5-Phospho-alpha-D-ribose 1-diphosphate -> AMP + Diphosphate in the cytosol. Adenine phosphoribosyltransferase (EC 2.4.2.8), encoded by WP_073486189.1.
- Deoxyadenosine + Phosphate <-> 2-Deoxy-D-ribose 1-phosphate + Adenine in the cytosol. Purine-nucleoside phosphorylase (Deoxyadenosine) (EC 2.4.2.1), encoded by WP_073488118.1.
- Deoxyguanosine + Phosphate <-> 2-Deoxy-D-ribose 1-phosphate + Guanine in the cytosol. Purine-nucleoside phosphorylase (Deoxyguanosine) (EC 2.4.2.4), encoded by WP_073488118.1.
- Deoxyinosine + Phosphate <-> 2-Deoxy-D-ribose 1-phosphate + Hypoxanthine in the cytosol. Purine-nucleoside phosphorylase (Deoxyinosine) (EC 2.4.2.4), encoded by WP_073488118.1.
- Phosphate + Thymidine <-> 2-Deoxy-D-ribose 1-phosphate + Thymine in the cytosol. Thymidine phosphorylase (EC 2.4.2.4), encoded by WP_073487913.1.
- Hypoxanthine + 5-Phospho-alpha-D-ribose 1-diphosphate -> IMP + Diphosphate in the cytosol. Hypoxanthine phosphoribosyltransferase (Hypoxanthine) (EC 2.4.2.8), encoded by WP_073479994.1.
- Inosine + Phosphate <-> Hypoxanthine + Alpha-D-Ribose 1-phosphate in the cytosol. Purine-nucleoside phosphorylase (Inosine) (EC 2.4.2.15), encoded by WP_073488118.1.
- Guanosine + Phosphate <-> Guanine + Alpha-D-Ribose 1-phosphate in the cytosol. Purine-nucleoside phosphorylase (Guanosine) (EC 2.4.2.15), encoded by WP_073488118.1.
- Guanine + H+ + H2O -> Ammonium + Xanthine in the cytosol. Guanine deaminase (EC 3.5.4.3), encoded by WP_073490053.1.
- H2O + NAD+ + Xanthine -> H+ + NADH + Urate in the cytosol. Xanthine dehydrogenase (EC 1.17.1.4), encoded by WP_073490054.1 or WP_083960380.1.
- Guanine + 5-Phospho-alpha-D-ribose 1-diphosphate -> GMP + Diphosphate in the cytosol. Guanine phosphoribosyltransferase (EC 2.4.2.8), encoded by WP_073486189.1.
- ATP + GMP <-> ADP + GDP in the cytosol. Guanylate kinase (GMP:ATP) (EC 2.7.4.8), encoded by WP_073480457.1 or WP_083960232.1.
- AMP + ATP <-> 2 ADP in the cytosol. Adenylate kinase (EC 2.7.4.3), encoded by WP_073479320.1.
- AMP + GTP <-> ADP + GDP in the cytosol. Adentylate kinase (GTP) (EC 2.7.4.4), encoded by WP_073479320.1.
- ATP -> CAMP + Diphosphate in the cytosol. Adenylate cyclase (EC 4.6.1.1), encoded by WP_073479781.1 or WP_073480857.1 or WP_073486353.1 or WP_073489456.1.
- CAMP + H2O -> AMP + H+ in the cytosol. 3',5'-cyclic-nucleotide phosphodiesterase (EC 3.1.4.53), encoded by WP_073479368.1 or WP_073481883.1.
- Adenosine + ATP -> ADP + AMP + H+ in the cytosol. Adenosine kinase (EC 2.7.1.74), encoded by WP_073482760.1.
- ADPribose + H2O -> AMP + 2 H+ + Alpha-D-Ribose 5-phosphate in the cytosol. ADPribose diphosphatase (EC 3.6.1.13), encoded by WP_073480700.1 or WP_073486035.1 or WP_073487469.1 or WP_073488707.1 or WP_073489479.1 or WP_073490098.1 or WP_083959741.1 or WP_083960276.1.
- 2 ATP + H+ -> P1,P4-Bis(5'-adenosyl) tetraphosphate + Diphosphate in the cytosol. Ap4A synthetase (EC 2.7.7), encoded by WP_083960322.1.
- P1,P4-Bis(5'-adenosyl) tetraphosphate + H2O -> 2 ADP + 2 H+ in the cytosol. Ap4A hydrolase (EC 3.6.1.41), encoded by WP_073486179.1.
- ATP + H+ + H2O -> ITP + Ammonium in the cytosol. ATP amine hydrolysis (spontaneous) (EC 3.5.4.18), spontaneous (no gene).
- AMP + ITP <-> ADP + IDP in the cytosol. Adentylate kinase (ITP), encoded by WP_073479320.1.
- H2O + ITP -> H+ + IDP + Phosphate in the cytosol. Nucleoside-triphosphatase (ITP) (EC 3.6.1.5), encoded by WP_073483285.1 or WP_073487684.1.
- H2O + ITP -> H+ + IMP + Diphosphate in the cytosol. Nucleoside triphosphate pyrophosphorylase (itp) (EC 3.6.1.8), encoded by WP_073490041.1.
- Cytosine + H+ + H2O -> Ammonium + Uracil in the cytosol. Cytosine deaminase (EC 3.5.4.1), encoded by WP_073479910.1 or WP_083960298.1.
- 5-Phospho-alpha-D-ribose 1-diphosphate + Uracil -> Diphosphate + UMP in the cytosol. Uracil phosphoribosyltransferase (EC 2.4.2.9), encoded by WP_073480450.1 or WP_073487880.1.
- H2O + UMP -> Phosphate + Uridine in the cytosol. 5'-nucleotidase (UMP) (EC 3.1.3.5), encoded by WP_073481832.1.
- ATP + Uridine -> ADP + H+ + UMP in the cytosol. Uridine kinase  ATPUridine (EC 2.7.1.48), encoded by WP_073479590.1 or WP_083959889.1.
- ATP + UMP <-> ADP + UDP in the cytosol. UMP kinase (EC 2.7.4.4), encoded by WP_073485574.1 or WP_073488767.1.
- GTP + Uridine -> GDP + H+ + UMP in the cytosol. Uridine kinase (GTP:Uridine) (EC 2.7.1.48), encoded by WP_073479590.1 or WP_083959889.1.
- Cytidine + H+ + H2O -> Ammonium + Uridine in the cytosol. Cytidine deaminase (EC 3.5.4.5), encoded by WP_083960168.1.
- ATP + Cytidine -> ADP + CMP + H+ in the cytosol. ATP:cytidine 5'-phosphotransferase (EC 2.7.1.48), encoded by WP_073479590.1.
- Cytidine + GTP -> CMP + GDP + H+ in the cytosol. Cytidine kinase (GTP) (EC 2.7.1.48), encoded by WP_073479590.1 or WP_083959889.1.
- ATP + CMP <-> ADP + CDP in the cytosol. Cytidylate kinase (CMP) (EC 2.7.4.25), encoded by WP_073488767.1.
- ATP + CDP <-> ADP + CTP in the cytosol. Nucleoside-diphosphate kinase (ATP:CDP) (EC 2.7.4.6), encoded by WP_073482302.1.
- CTP + H2O -> CDP + H+ + Phosphate in the cytosol. Nucleoside-triphosphatase (CTP) (EC 3.6.1.5), encoded by WP_073483285.1 or WP_073487684.1.
- CDP + Reduced thioredoxin -> DCDP + H2O + Oxidized thioredoxin in the cytosol. Ribonucleoside-diphosphate reductase (CDP) (EC 1.17.4.1), encoded by WP_073480910.1 or WP_073481895.1 or WP_083959846.1 or (WP_073480540.1 and WP_073480541.1).
- ATP + DCMP <-> ADP + DCDP in the cytosol. Cytidylate kinase (dCMP) (EC 2.7.4.25), encoded by WP_073488767.1.
- ATP + DCDP <-> ADP + DCTP in the cytosol. Nucleoside-diphosphate kinase (ATP:dCDP) (EC 2.7.4.6), encoded by WP_073482302.1.
- DCTP + H+ + H2O -> DUTP + Ammonium in the cytosol. DCTP deaminase (EC 3.5.4.13), encoded by WP_073480208.1.
- DUTP + H2O -> DUMP + H+ + Diphosphate in the cytosol. DUTP diphosphatase (EC 3.6.1.23), encoded by WP_073482633.1.
- DUMP + H2O -> Deoxyuridine + Phosphate in the cytosol. 5'-nucleotidase (dUMP) (EC 3.1.3.89), encoded by WP_073481832.1.
- ATP + Deoxyuridine -> ADP + DUMP + H+ in the cytosol. Deoxyuridine kinase (ATP:Deoxyuridine) (EC 2.7.1.21), encoded by WP_073486486.1.
- DUMP + 5,10-Methylenetetrahydrofolate -> 7,8-Dihydrofolate + DTMP in the cytosol. Thymidylate synthase (EC 2.1.1.45), encoded by WP_073481615.1 or WP_073488583.1.
- ATP + DTMP <-> ADP + DTDP in the cytosol. DTMP kinase (EC 2.7.4.9), encoded by WP_073487718.1 or WP_083959371.1.
- ATP + DTDP <-> ADP + DTTP in the cytosol. Nucleoside-diphosphate kinase (ATP:dTDP) (EC 2.7.4.6), encoded by WP_073482302.1.
- DTTP + H2O -> DTMP + H+ + Diphosphate in the cytosol. Nucleoside triphosphate pyrophosphorylase (dttp) (EC 3.6.1.19), encoded by WP_073488495.1.
- DTMP + H2O -> Phosphate + Thymidine in the cytosol. 5'-nucleotidase (dTMP) (EC 3.1.3.89), encoded by WP_073481832.1.
- ATP + Thymidine -> ADP + DTMP + H+ in the cytosol. Thymidine kinase (ATP:thymidine) (EC 2.7.1.21), encoded by WP_073486486.1.
- ATP + DUMP <-> ADP + DUDP in the cytosol. Uridylate kinase (dUMP) (EC 2.7.4.9), encoded by WP_083959371.1.
- ATP + DUDP <-> ADP + DUTP in the cytosol. Nucleoside-diphosphate kinase (ATP:dUDP) (EC 2.7.4.6), encoded by WP_073482302.1.
- DCTP + H2O -> DCMP + H+ + Diphosphate in the cytosol. Nucleoside triphosphate pyrophosphorylase (dctp) (EC 3.6.1.65), encoded by WP_073483622.1 or WP_073488495.1 or WP_083960111.1.
- CTP + H2O -> CMP + H+ + Diphosphate in the cytosol. Nucleoside triphosphate pyrophosphorylase (ctp) (EC 3.6.1.8), encoded by WP_073483622.1 or WP_073488495.1 or WP_083960111.1.
- Deoxyadenosine + H+ + H2O -> Deoxyinosine + Ammonium in the cytosol. Deoxyadenosine deaminase (EC 3.5.4.4), encoded by WP_073481862.1 or WP_073486173.1.
- 2 GTP -> 2 Diphosphate + Cyclic diguanosine monophosphate in the cytosol. Diguanylate cyclase, encoded by WP_073479368.1 or WP_073479730.1 or WP_073479750.1 or WP_073480186.1 or WP_073480226.1 or WP_073485681.1 or WP_073487642.1 or WP_073488422.1 or WP_073488523.1 or WP_083960179.1 or WP_083960302.1.
- GTP + 2 H2O -> GMP + 2 H+ + 2 Phosphate in the cytosol. GTP diphosphohydrolase (EC 3.6.1.5), encoded by WP_073485829.1.
- GTP + H+ + H2O -> Ammonium + XTP in the cytosol. GTP amine hydrolysis (spontaneous), spontaneous (no gene).
- H2O + XTP -> H+ + Diphosphate + Xanthosine 5'-phosphate in the cytosol. Nucleoside triphosphate pyrophosphorylase (xtp) (EC 3.6.1.66), encoded by WP_073490041.1.
- GTP -> 3',5'-Cyclic GMP + Diphosphate in the cytosol. Guanylate cyclase (EC 4.6.1.2), encoded by WP_073479781.1.
- 3',5'-Cyclic GMP + H2O -> GMP + H+ in the cytosol. 3',5'-cyclic-nucleotide phosphodiesterase (EC 3.1.4.35), encoded by WP_073481883.1.
- H2O + 5-Phosphoguanylyl(3->5)guanosine -> 2 GMP + H+ in the cytosol. Linear diguanylate phosphodiesterase, no gene assigned.
- ATP + GDP <-> ADP + GTP in the cytosol. Nucleoside-diphosphate kinase (ATP:GDP) (EC 2.7.4.6), encoded by WP_073482302.1.
- ATP + UDP <-> ADP + UTP in the cytosol. Nucleoside-diphosphate kinase (ATP:UDP) (EC 2.7.4.6), encoded by WP_073482302.1.
- H2O + UTP -> H+ + Diphosphate + UMP in the cytosol. Nucleoside triphosphate pyrophosphorylase (utp) (EC 3.6.1.8), encoded by WP_073488495.1.
- UTP + Flavodoxin (reduced) - obsolete -> DUTP + H2O + Flavodoxin (oxidized) - obsolete in the cytosol. Ribonucleoside-triphosphate reductase (UTP) (flavodoxin), no gene assigned.
- ATP + H+ + Nicotinate D-ribonucleotide <-> Deamino-NAD+ + Diphosphate in the cytosol. Nicotinate-nucleotide adenylyltransferase (EC 2.7.7.18), encoded by WP_073482271.1 or WP_073484216.1.
- GTP + H2O -> GDP + H+ + Phosphate in the cytosol. Nucleoside-triphosphatase (GTP) (EC 3.6.5.6), encoded by WP_073483285.1 or WP_073487684.1.
- GTP + H2O -> GMP + H+ + Diphosphate in the cytosol. Nucleoside triphosphate pyrophosphorylase (gtp) (EC 3.6.1.8), encoded by WP_073483876.1 or WP_073488495.1.
- ATP + H2O -> AMP + H+ + Diphosphate in the cytosol. Nucleoside triphosphate pyrophosphorylase (atp) (EC 3.6.1.8), encoded by WP_073488495.1.
- GTP + H2O -> Guanosine + Inorganic triphosphate in the cytosol. Nucleoside triphosphate tripolyhydrolase, encoded by WP_073482147.1.
- ADP + Reduced thioredoxin -> DADP + H2O + Oxidized thioredoxin in the cytosol. Ribonucleoside-diphosphate reductase (ADP) (EC 1.17.4.1), encoded by WP_073480910.1 or WP_073481895.1 or WP_083959846.1 or (WP_073480540.1 and WP_073480541.1).
- ATP + DAMP <-> ADP + DADP in the cytosol. Deoxyadenylate kinase (EC 2.7.4.3), encoded by WP_083959257.1.
- ATP + DADP <-> ADP + DATP in the cytosol. Nucleoside-diphosphate kinase (ATP:dADP) (EC 2.7.4.6), encoded by WP_073482302.1.
- DATP + H2O -> DAMP + H+ + Diphosphate in the cytosol. Nucleoside triphosphate pyrophosphorylase (datp) (EC 3.6.1.19), encoded by WP_073488495.1.
- GDP + Reduced thioredoxin -> DGDP + H2O + Oxidized thioredoxin in the cytosol. Ribonucleoside-diphosphate reductase (GDP) (EC 1.17.4.1), encoded by WP_073480910.1 or WP_073481895.1 or WP_083959846.1 or (WP_073480540.1 and WP_073480541.1).
- ATP + DGMP <-> ADP + DGDP in the cytosol. Deoxyguanylate kinase (dGMP:ATP) (EC 2.7.4.8), encoded by WP_073480457.1 or WP_083960232.1.
- ATP + DGDP <-> ADP + DGTP in the cytosol. Nucleoside-diphosphate kinase (ATP:dGDP) (EC 2.7.4.6), encoded by WP_073482302.1.
- DGTP + H2O -> DGMP + H+ + Diphosphate in the cytosol. Nucleoside triphosphate pyrophosphorylase (dgtp) (EC 3.6.1.19), encoded by WP_073483876.1 or WP_073488495.1.
- DGTP + H2O -> Deoxyguanosine + Inorganic triphosphate in the cytosol. Nucleoside triphosphate tripolyhydrolase (EC 3.1.5.1), encoded by WP_073482147.1.
- Reduced thioredoxin + UDP -> DUDP + H2O + Oxidized thioredoxin in the cytosol. Ribonucleoside-diphosphate reductase (UDP) (EC 1.17.4.1), encoded by WP_073480910.1 or WP_073481895.1 or WP_083959846.1 or (WP_073480540.1 and WP_073480541.1).
- H2O + Xanthosine -> D-Ribose + Xanthine in the cytosol. Xanthosine hydrolase (EC 3.2.2.1), encoded by WP_073485313.1.

Subsystem: Nucleotide Salvage Pathway